Thiamine metabolism in Paenibacillus senegalimassiliensis CCUG 69869
Subsystem of AGORA2 Paenibacillus senegalimassiliensis CCUG 69869, a genome-scale metabolic model of Paenibacillus senegalimassiliensis CCUG 69869, version 2.01. It holds 8 reactions and 7 genes.
Reactions are grouped by the subsystem they have in other AGORA2 strains.

1. Glycine oxidase (GLYO), EC 1.4.3.19
   Glycine + O2 => Hydrogen peroxide + Iminoglycine  (cytoplasm)
   Genes: BN3279_RS17975

2. Glycine oxidase (GLYO1), EC 1.4.3.19, 1.4.3.3
   Glycine + Water + O2 => glyoxylate + Hydrogen peroxide + Ammonium  (cytoplasm)
   Genes: BN3279_RS17975

3. Thiamin Pyrophosphokinase (Ec 2.7.6.2) (TMDPK)
   ATP + Thiamin => AMP + proton + Thiamine diphosphate  (cytoplasm)
   Genes: BN3279_RS19030

4. thiaminase (TMN), EC 3.5.99.2
   Water + Thiamin => 4-Amino-5-hydroxymethyl-2-methylpyrimidine + 4-Methyl-5-(2-hydroxyethyl)-thiazole + proton  (cytoplasm)
   Genes: BN3279_RS17675 or BN3279_RS21650

5. hydroxymethylpyrimidine kinase (ATP) (HMPK1), EC 2.7.1.49
   4-Amino-5-hydroxymethyl-2-methylpyrimidine + ATP => 4-Amino-2-methyl-5-phosphomethylpyrimidine + ADP + proton  (cytoplasm)
   Genes: BN3279_RS17685

6. phosphomethylpyrimidine kinase (PMPK), EC 2.7.4.7
   4-Amino-2-methyl-5-phosphomethylpyrimidine + ATP => 2-Methyl-4-amino-5-hydroxymethylpyrimidine diphosphate + ADP  (cytoplasm)
   Genes: BN3279_RS17685

7. thiamine-phosphate diphosphorylase (TMPPP), EC 2.5.1.3
   2-Methyl-4-amino-5-hydroxymethylpyrimidine diphosphate + 4-Methyl-5-(2-phosphoethyl)-thiazole + proton => Diphosphate + Thiamin monophosphate  (cytoplasm)
   Genes: BN3279_RS17960

8. hydroxyethylthiazole kinase (HETZK), EC 2.7.1.50
   4-Methyl-5-(2-hydroxyethyl)-thiazole + ATP => 4-Methyl-5-(2-phosphoethyl)-thiazole + ADP + proton  (cytoplasm)
   Genes: BN3279_RS17680

Genes: BN3279_RS17975, BN3279_RS17680, BN3279_RS17685, BN3279_RS19030, BN3279_RS17675, BN3279_RS21650, BN3279_RS17960